A KEGG organism pathway
Organism: Laceyella sacchari (Prokaryotes > Bacteria > Bacilli > Laceyella)
Derived from the reference map by orthology, which does not show that the pathway is active here.

Reactions:
- 4,4'-Diaponeurosporen-4-al => 4,4'-Diaponeurosporenic acid. 4,4'-Diaponeurosporen-4-al + Reduced acceptor + Oxygen <=> 4,4'-Diaponeurosporenic acid + Acceptor + H2O (R09728, EC 1.2.99.-). Catalysed by diapolycopene oxygenase: C1X05_05355.
- 4,4'-Diaponeurosporene => 4,4'-Diaponeurosporenic acid. 4,4'-Diaponeurosporene + 3 Reduced acceptor + 3 Oxygen <=> 4,4'-Diaponeurosporenic acid + 3 Acceptor + 4 H2O (R07654). Catalysed by diapolycopene oxygenase: C1X05_05355.
- 4,4'-Diapolycopene => 4,4'-Diapolycopenedial. 4,4'-Diapolycopene + 4 Reduced acceptor + 4 Oxygen <=> 4,4'-Diapolycopenedial + 4 Acceptor + 6 H2O (R09671, EC 1.14.99.44). Catalysed by diapolycopene oxygenase: C1X05_05355.

Compounds on the reference map, across all species:
Geranylgeranyl diphosphate; trans,trans-Farnesyl diphosphate; beta-Carotene; Prephytoene diphosphate; Presqualene diphosphate; all-trans-Phytoene; all-trans-Phytofluene; 15-cis-Phytoene; all-trans-zeta-Carotene; all-trans-Neurosporene; Lycopene; alpha-Carotene; beta-Zeacarotene; gamma-Carotene; Abscisate; Zeaxanthin; Antheraxanthin; Astaxanthin; Canthaxanthin; Capsanthin; Capsorubin; delta-Carotene; Zeinoxanthin; beta-Cryptoxanthin; Echinenone; Lutein; Neoxanthin; Neurosporaxanthin; Torulene; Violaxanthin; Strigol; Phaseic acid; 9'-cis-Neoxanthin; 9-cis-Violaxanthin; Xanthoxin; Xanthoxic acid; Abscisic aldehyde; Abscisic alcohol; 8'-Hydroxyabscisate; 9,9'-dicis-zeta-Carotene; 7,9,7',9'-tetracis-Lycopene; 1'-Hydroxy-gamma-carotene; 1'-Hydroxytorulene; 1'-Hydroxy-gamma-carotene glucoside; 1'-Hydroxy-gamma-carotene glucoside ester; 3,4-Dehydrolycopene; 3,4-Dehydrorhodopin; Anhydrorhodovibrin; Rhodovibrin; Hydroxyspirilloxanthin; Spirilloxanthin; 2-Ketospirilloxanthin; 2,2'-Diketospirilloxanthin; 3,4-Dihydroanhydrorhodovibrin; 3',4'-Dihydrorhodovibrin; 3,4,3',4'-Tetrahydrospirilloxanthin; Chloroxanthin; 3,4-Dihydrospheroidene; Demethylspheroidene; Spheroidene; Hydroxyspheroidene; Spheroidenone; Hydroxyspheroidenone; Chlorobactene; Hydroxychlorobactene; Hydroxychlorobactene glucoside; Hydroxychlorobactene glucoside ester; (2'S)-Deoxymyxol 2'-(2,4-di-O-methyl-alpha-L-fucoside); (3R,2'S)-Myxol 2'-(2,4-di-O-methyl-alpha-L-fucoside); (2'S)-Deoxymyxol 2'-alpha-L-fucoside; (3R,2'S)-Myxol 2'-alpha-L-fucoside; (3S,2'S)-4-Ketomyxol 2'-alpha-L-fucoside; Isorenieratene; 3'-Hydroxyechinenone; 3-Hydroxyechinenone; Phoenicoxanthin; Adonixanthin; Zeaxanthin diglucoside; Abscisic acid glucose ester; Dihydrophaseic acid; alpha-Cryptoxanthin; Thermocryptoxanthin; Thermozeaxanthin; Thermobiszeaxanthin; 4,4'-Diapophytoene; 4,4'-Diaponeurosporene; 4,4'-Diaponeurosporenic acid; Glucosyl-4,4'-diaponeurosporenoate; Staphyloxanthin; Rhodopinal; Rhodopinal glucoside; (2S,2'S)-Oscillol; (2S,2'S)-Oscillol 2,2'-di(alpha-L-fucoside); epsilon-Carotene; R.g.-Keto I; R.g.-Keto III; Thiothece-474; Okenone; Caloxanthin; Nostoxanthin; 7,8-Dihydro-beta-carotene; beta-Isorenieratene; Astaxanthin diester; Strigolactone ABC-rings; 5-Deoxystrigol; 7,9,9'-tricis-Neurosporene; 9,15,9'-tricis-zeta-Carotene; 15,9'-dicis-Phytofluene; 1-Hydroxy-1,2-dihydrolycopene; 4,4'-Diapolycopene; 4,4'-Diapolycopenedial; 4,4'-Diaponeurosporen-4-al; 4'-Apo-beta,psi-caroten-4'-al; 9-cis-beta-Carotene; 9-cis-10'-Apo-beta-carotenal; Carlactone; 4,4'-Diapolycopene-4,4'-dioate; Dihydroisopentenyldehydrorhodopin; Isopentenyldehydrorhodopin; Dihydrobisanhydrobacterioruberin; 1'-Hydroxy-1',2'-dihydro-beta,psi-caroten-4'-one; Bisanhydrobacterioruberin; Monoanhydrobacterioruberin; Bacterioruberin; Sorgomol; (11R)-Carlactonoic acid; (11R)-Methyl carlactonoate; (11R)-Hydroxymethyl carlactonoate

Name of this pathway: Carotenoid biosynthesis - Laceyella sacchari
KEGG pathway lfb00906
Class: Metabolism > Metabolism of terpenoids and polyketides

Related pathways:
- Terpenoid backbone biosynthesis
